Photosystem I in Thermovirga lienii DSM 17291

Genome GCF_000233775.1 (Synergistota); 1 of 17 orthologous groups present.

- Ycf3, Photosystem I assembly protein Ycf3, contains TPR repeats (COG5713): TLIE_RS01830 (WP_014162523.1, 377 aa)
Not found in this genome: PsaA (COG5701), PsaB (COG5702), PsaC (COG5703), PsaD (COG5704), PsaE (COG5705), PsaF (COG5706), PsaI (COG5707), PsaJ (COG5708), PsaK (COG5709), PsaL (COG5710), PsaM (COG5711), Ycf4 (COG5712), Ycf37 (COG5714), Ycf33 (COG5715), LHCA5 (COG5743), PsaX (COG5745)
